L-threonine degradation via oxydo-reductase pathway in Arcanobacterium phocae

Class: Amino-acid degradation. Proteins placed by automatic annotation (unreviewed entries).

Sub-pathway: glycine from L-threonine
Step 2 of 2: glycine C-acetyltransferase (EC 2.3.1.29). Genes: kbl (SAMN04489737_0655, A0A1H2LDG2)
  glycine + acetyl-CoA = (2S)-2-amino-3-oxobutanoate + CoA [RHEA:20736]
